MapMan bin: External stimuli response > drought > stomatal closure signalling > calcium sensor (CAS)
Species: Brassica oleracea
Database: MapMan bin assignment (PLAZA 5.0)
Identifier: 26.5.1.2
Parent bin: External stimuli response > drought > stomatal closure signalling

Genes assigned to this bin (2):
- BolC1t03349H
- BolC7t44968H
